Pentose and glucuronate interconversions - Uloborus diversus
KEGG pathway udv00040
Organism: Uloborus diversus (Eukaryotes > Animals > other Arthropods > Chelicerates)
Projected from a reference pathway through KEGG orthologs, so not all of it need apply to this organism.
Only part of this genome's gene assignments is listed here.
Class: Metabolism > Carbohydrate metabolism

Glucuronate pathway (uronate pathway) (module M00014, partly present):
1) UDP-glucose <=> UDP-glucuronate. UDP-glucose + H2O + 2 NAD+ <=> UDP-glucuronate + 2 NADH + 2 H+ (R00286, EC 1.1.1.22). Catalysed by UDPglucose 6-dehydrogenase: sgl (129227060).
2) UDP-glucuronate <=> beta-D-Glucuronoside. Reaction R01383.
3) beta-D-Glucuronoside => D-Glucuronate. H2O + beta-D-Glucuronoside <=> D-Glucuronate + Alcohol (R01478, EC 3.2.1.31). Catalysed by beta-glucuronidase: 129217345, 129227894.
4) D-Glucuronate <=> L-Gulonate. L-Gulonate + NADP+ <=> D-Glucuronate + NADPH + H+ (R01481, EC 1.1.1.2). Catalysed by alcohol dehydrogenase (NADP+): 129222620, 129227672, 129228704, 129228706.
5) L-Gulonate <=> 3-Dehydro-L-gulonate. L-Gulonate + NAD+ <=> 3-Dehydro-L-gulonate + NADH + H+ (R02640, EC 1.1.1.45). Catalysed by L-gulonate 3-dehydrogenase: 129227487, 129227929.
6) 3-Dehydro-L-gulonate <=> L-Xylulose. 3-Dehydro-L-gulonate <=> L-Xylulose + CO2 (R01905, EC 4.1.1.34). Catalysed by dehydro-L-gulonate decarboxylase: 129227627.
7) L-Xylulose <=> Xylitol. Xylitol + NADP+ <=> L-Xylulose + NADPH + H+ (R01904, EC 1.1.1.10). Catalysed by L-xylulose reductase: 129223412, 129229855.
8) Xylitol <=> D-Xylulose. Xylitol + NAD+ <=> D-Xylulose + NADH + H+ (R01896, EC 1.1.1.14). Catalysed by L-iditol 2-dehydrogenase: 129225776, 129233772, 129233861.
9) D-Xylulose <=> D-Xylulose 5-phosphate. ATP + D-Xylulose <=> ADP + D-Xylulose 5-phosphate (R01639, EC 2.7.1.17). Catalysed by xylulokinase: 129224566, 129233252.

Further reactions:
* D-Glucose 1-phosphate => UDP-glucose. UTP + D-Glucose 1-phosphate <=> Diphosphate + UDP-glucose (R00289, EC 2.7.7.9). Catalysed by UTP--glucose-1-phosphate uridylyltransferase: UGP (129220207), 129224124, 129233726.
* Xylitol <=> D-Xylose. Xylitol + NADP+ <=> D-Xylose + NADPH + H+ (R01431, EC 1.1.1.21). Catalysed by aldehyde reductase: 129228295.
* D-Xylose => D-Xylonolactone. D-Xylose + NADP+ <=> D-Xylonolactone + NADPH + H+ (R01430, EC 1.1.1.179). Catalysed by dihydrodiol dehydrogenase / D-xylose 1-dehydrogenase (NADP): 129219229, 129223427.
* D-Ribulose 5-phosphate <=> D-Xylulose 5-phosphate (R01529, EC 5.1.3.1). Catalysed by ribulose-phosphate 3-epimerase: Rpe (129227801).
* L-Arabitol <=> L-Arabinose. L-Arabitol + NAD+ <=> L-Arabinose + NADH + H+ (R01758, EC 1.1.1.21). Catalysed by aldehyde reductase: 129228295.
* L-Arabitol <=> L-Arabinose. L-Arabitol + NADP+ <=> L-Arabinose + NADPH + H+ (R01759, EC 1.1.1.21). Catalysed by aldehyde reductase: 129228295.
* D-Ribitol 5-phosphate <=> CDP-ribitol. CTP + D-Ribitol 5-phosphate <=> Diphosphate + CDP-ribitol (R02921, EC 2.7.7.40). Catalysed by D-ribitol-5-phosphate cytidylyltransferase: 129220376.
